# Uba52
Organism: Mus musculus (translated from human by orthology)
Evidence: text mining, prediction, high-throughput screens or automatic expansion of pathway diagrams; not curated as such by hand
Identifier: P62984
Protein name: Ubiquitin-ribosomal protein eL40 fusion protein

Text-mined or predicted regulation:
Transcription factors without a cited paper, each regulates transcription of Uba52: Cebpa, Ctcf, E2f4, Foxp1, Mitf, Tfap2c [PAZAR, DoRothEA confidence D]; Ets1 [JASPAR, PAZAR, DoRothEA confidence C]; Max, Yy1 [ENCODE-proximal]